Staphylococcus epidermidis HD12-10
==================================

Carbohydrate-active enzymes of this genome, by CAZy family (locus or protein name [GenBank protein]).
Taxonomy ID: 1282
Lineage: cellular organisms; Bacteria; Bacillati; Bacillota; Bacilli; Caryophanales; Staphylococcaceae; Staphylococcus
Glycoside Hydrolases (GH) in 12 proteins; GlycosylTransferases (GT) in 20 proteins; Carbohydrate Esterases (CE) in 2 proteins; Carbohydrate-Binding Modules (CBM) in 4 proteins

GH1 (1): H6K61_03085 (LacG) [QRL26301.1]
GH13 (1): H6K61_05960 [QRL24710.1]
GH25 (1): H6K61_11115 [QRL25650.1]
GH32 (1): H6K61_03780 [QRL26427.1]
GH73 (5): H6K61_00985 [QRL25912.1]; H6K61_02600 [QRL26207.1]; H6K61_08260 [QRL25154.1]; H6K61_04740 [QRL26593.1]; H6K61_04550 [QRL26561.1]
GH170 (1): H6K61_02565 [QRL26201.1]
GHnc (2): H6K61_01465 [QRL25997.1]; H6K61_03525 [QRL26382.1]
GT2 (4): H6K61_00845 (PgaC) [QRL25889.1]; H6K61_09830 [QRL25441.1]; H6K61_02300 [QRL26151.1]; H6K61_09535 [QRL25384.1]
GT4 (7): H6K61_06160 (BshA) [QRL24748.1]; H6K61_02320 [QRL26155.1]; H6K61_10210 [QRL25511.1]; H6K61_01860 [QRL26074.1]; H6K61_11220 [QRL25669.1]; H6K61_00930 (GtfA) [QRL25902.1]; H6K61_10875 [QRL25607.1]
GT8 (1): H6K61_00935 (GtfB) [QRL25903.1]
GT26 (1): H6K61_09850 [QRL26849.1]
GT28 (2): H6K61_08410 [QRL25179.1]; H6K61_06325 [QRL24779.1]
GT51 (3): H6K61_06200 [QRL24756.1]; H6K61_04915 [QRL26626.1]; H6K61_04180 (SgtB) [QRL26501.1]
GT119 (2): H6K61_07955 [QRL25095.1]; H6K61_03580 [QRL26392.1]
CE4 (1): H6K61_00835 (IcaB) [QRL25887.1]
CE9 (1): H6K61_09550 (NagA) [QRL25387.1]
CBM50 (2): H6K61_06060 (EbpS) [QRL26832.1]; H6K61_09255 [QRL25334.1]
CBM50+CBM50 (1): H6K61_09740 [QRL25425.1]
CBM50+CBM50+CBM50 (1): H6K61_10880 (AaE) [QRL25608.1]